Organism: Corynebacterium kutscheri. Proteins placed by automatic annotation (unreviewed entries).

Sub-pathway: UDP-N-acetyl-alpha-D-glucosamine from N-acetyl-alpha-D-glucosamine 1-phosphate
Step 1 of 1: UDP-N-acetylglucosamine diphosphorylase (EC 2.7.7.23); glucosamine-1-phosphate N-acetyltransferase (EC 2.3.1.157). Genes: glmU (UL82_08200, A0A0F6TEJ4)
  N-acetyl-alpha-D-glucosamine 1-phosphate + UTP + H(+) = UDP-N-acetyl-alpha-D-glucosamine + diphosphate [RHEA:13509]
  alpha-D-glucosamine 1-phosphate + acetyl-CoA = N-acetyl-alpha-D-glucosamine 1-phosphate + CoA + H(+) [RHEA:13725]

Pathway: UDP-N-acetyl-alpha-D-glucosamine biosynthesis (nucleotide-sugar biosynthesis) in Corynebacterium kutscheri.
